(R)-mevalonate biosynthesis in Pycnonotus jocosus

Class: Metabolic intermediate biosynthesis. Proteins placed by automatic annotation (unreviewed entries).

Sub-pathway: (R)-mevalonate from acetyl-CoA
Step 2 of 3: hydroxymethylglutaryl-CoA synthase (EC 2.3.3.10). Genes: Hmgcs2 (PYCJOC_R03209, A0A7L2NHT6), Hmgcs1 (PYCJOC_R02701, A0A7L2PG95)
  acetoacetyl-CoA + acetyl-CoA + H2O = (3S)-3-hydroxy-3-methylglutaryl-CoA + CoA + H(+) [RHEA:10188]
Step 3 of 3: hydroxymethylglutaryl-CoA reductase (NADPH) (EC 1.1.1.34). Genes: Hmgcr (PYCJOC_R04223, A0A7L2NV81)
  (R)-mevalonate + 2 NADP(+) + CoA = (3S)-3-hydroxy-3-methylglutaryl-CoA + 2 NADPH + 2 H(+) [RHEA:15989]
